MapMan bin: Protein homeostasis > ubiquitin-proteasome system > ubiquitin-fold protein deconjugation > ubiquitin deconjugation > UCH deubiquitinase activities > deubiquitinase (UCH1/2)
Species: Eragrostis curvula
Database: MapMan bin assignment (PLAZA 5.0)
Identifier: 19.2.3.1.3.1
Parent bin: Protein homeostasis > ubiquitin-proteasome system > ubiquitin-fold protein deconjugation > ubiquitin deconjugation > UCH deubiquitinase activities

Genes assigned to this bin (4):
EJB05_19168, EJB05_47600, EJB05_10747, EJB05_01689
